EMBL GEMs Bacillus anthracis str Sterne: Glycerolipid metabolism
Organism: Bacillus anthracis str Sterne
3 reactions and 6 genes.
The model file names no subsystems; reactions are grouped by the subsystem or pathway that their identifiers have in BiGG, VMH, KEGG or MetaCyc, so a group may be only a fragment of its pathway.

reaction | equation | compartment | EC | gene rule | PMID
ALCD19y: Alcohol dehydrogenase  glycerol  NADP | D-Glyceraldehyde + H+ + NADPH => Glycerol + NADP+ | cytosol | 1.1.1.72 | YP_028125.1 or YP_028142.1 | -
DHAK: Dihydroxyacetone kinase | ATP + Dihydroxyacetone => ADP + Dihydroxyacetone phosphate + H+ | cytosol | 2.7.1.29 | YP_027182.1 or YP_028017.1 | -
GLYALDDr: D-Glyceraldehyde dehydrogenase | D-Glyceraldehyde + H2O + NAD+ => (R)-Glycerate + 2 H+ + NADH | cytosol | 1.2.1.3 | YP_027468.1 or YP_029605.1 | -

Genes: YP_028125.1, YP_028142.1, YP_027182.1, YP_028017.1, YP_027468.1, YP_029605.1